Pathway: O-Antigen nucleotide sugar biosynthesis - Caenibius sp. WL
KEGG pathway caen00541
Organism: Caenibius sp. WL (Prokaryotes > Bacteria > Alphaproteobacteria > Caenibius)
The steps and any description are KEGG's general ones. This genome's genes are matched to them by orthology.
Class: Metabolism > Glycan biosynthesis and metabolism

The O-antigen is a repetitive glycan polymer with a repeat unit of two to six sugar residues, and comprises the outermost and immunogenic domain of the lipopolysaccharide (map00540). Most of the sugar residues are derived from nucleotide sugars and the genes for their biosynthesis seem to be well conserved among Gram-negative bacterial species. They include UDP-sugars synthesized from Glc-1P via UDP-Glc or from GlcNAc-1P via UDP-GlcNAc, GDP-sugars synthesized from Fru-6P via GDP-Man, and dTDP-sugars and CDP-sugars synthesized from Glc-1P via dTDP-Glc and CDP-Glc, respectively. CMP-sugars are also synthesized from UDP-GlcNAc. The O-antigen nucleotide sugar biosynthesis genes often form gene clusters with glycosyltransferase genes and other processing genes such as for translocation and polymerization.

UDP-ManNAcA biosynthesis, UDP-GlcNAc => UDP-ManNAcA (module M01014, complete in this genome)
1) UDP-N-acetyl-alpha-D-glucosamine <=> UDP-N-acetyl-D-mannosamine (R00420, EC 5.1.3.14). Catalysed by UDP-N-acetylglucosamine 2-epimerase (non-hydrolysing): wecB (K5X80_02060), wecB (K5X80_04200).
2) UDP-N-acetyl-D-mannosamine => UDP-N-acetyl-D-mannosaminouronate. UDP-N-acetyl-D-mannosamine + 2 NAD+ + H2O <=> UDP-N-acetyl-D-mannosaminouronate + 2 NADH + 2 H+ (R03317, EC 1.1.1.336). Catalysed by UDP-N-acetyl-D-mannosaminuronic acid dehydrogenase: wecC (K5X80_02055), wecC (K5X80_04205).

CDP-Abe biosynthesis, Glc-1P => CDP-Abe (module M01030, partly present)
1) D-Glucose 1-phosphate <=> CDP-glucose. CTP + D-Glucose 1-phosphate <=> Diphosphate + CDP-glucose (R00956, EC 2.7.7.33). Catalysed by glucose-1-phosphate cytidylyltransferase: rfbF (K5X80_06980).
2) CDP-glucose => CDP-4-dehydro-6-deoxy-D-glucose. CDP-glucose <=> CDP-4-dehydro-6-deoxy-D-glucose + H2O (R02426, EC 4.2.1.45). Catalysed by CDP-glucose 4,6-dehydratase: rfbG (K5X80_06985).
3) CDP-4-dehydro-6-deoxy-D-glucose => CDP-4-dehydro-3,6-dideoxy-D-glucose. Reaction R03391 or R03392. No gene is listed for this step.
4) CDP-4-dehydro-3,6-dideoxy-D-glucose => CDP-abequose. Reaction R08711. No gene is listed for this step.

Further reactions
* UDP-N-acetyl-alpha-D-glucosamine => UDP-2-acetamido-4-dehydro-2,6-dideoxyglucose. UDP-N-acetyl-alpha-D-glucosamine <=> UDP-2-acetamido-4-dehydro-2,6-dideoxyglucose + H2O (R10266, EC 4.2.1.135). Catalysed by UDP-N-acetylglucosamine 4,6-dehydratase: K5X80_04180.
* UDP-glucose => UDP-glucuronate. UDP-glucose + H2O + 2 NAD+ <=> UDP-glucuronate + 2 NADH + 2 H+ (R00286, EC 1.1.1.22). Catalysed by UDPglucose 6-dehydrogenase: K5X80_10290.
* dTDP-glucose => dTDP-4-oxo-6-deoxy-D-glucose. dTDP-glucose <=> dTDP-4-oxo-6-deoxy-D-glucose + H2O (R06513, EC 4.2.1.46). Catalysed by dTDP-glucose 4,6-dehydratase: K5X80_07000.
* D-Mannose 1-phosphate <=> GDP-mannose. GTP + D-Mannose 1-phosphate <=> Diphosphate + GDP-mannose (R00885, EC 2.7.7.13). Catalysed by mannose-1-phosphate guanylyltransferase / mannose-6-phosphate isomerase: K5X80_01230.
* D-Glucose 1-phosphate <=> UDP-glucose. UTP + D-Glucose 1-phosphate <=> Diphosphate + UDP-glucose (R00289, EC 2.7.7.9). Catalysed by UTP--glucose-1-phosphate uridylyltransferase: K5X80_03005.
* N-Acetyl-alpha-D-glucosamine 1-phosphate => UDP-N-acetyl-alpha-D-glucosamine. UTP + N-Acetyl-alpha-D-glucosamine 1-phosphate <=> Diphosphate + UDP-N-acetyl-alpha-D-glucosamine (R00416, EC 2.7.7.23). Catalysed by bifunctional UDP-N-acetylglucosamine pyrophosphorylase / glucosamine-1-phosphate N-acetyltransferase: glmU (K5X80_06890).

Other genes on the map
* galE (K5X80_00105): UDP-glucose 4-epimerase GalE [K01784; EC 5.1.3.2]
* K5X80_01400: GDP-mannose 4,6-dehydratase [K08679; EC 5.1.3.6]
* K5X80_01235: phosphomannomutase [K01840; EC 5.4.2.8]
* K5X80_01835: phosphomannomutase/phosphoglucomutase [K01840; EC 5.4.2.8]

Compounds on the reference map, across all species
UDP-glucose; UDP-N-acetyl-alpha-D-glucosamine; UDP-alpha-D-galactose; D-Fructose 6-phosphate; GDP-mannose; D-Glucose 1-phosphate; CMP-N-acetylneuraminate; UDP-glucuronate; UDP-N-acetyl-D-galactosamine; N-Acetylneuraminate; D-Mannose 6-phosphate; GDP-L-fucose; CDP-glucose; UDP-D-galacturonate; D-Mannose 1-phosphate; N-Acetyl-D-mannosamine; dTDP-4-dehydro-beta-L-rhamnose; dTDP-glucose; UDP-N-acetyl-D-mannosamine; CDP-4-dehydro-6-deoxy-D-glucose; GDP-4-dehydro-6-deoxy-D-mannose; CDP-abequose; UDP-L-iduronate; GDP-6-deoxy-D-talose; GDP-6-deoxy-D-mannose; dTDP-6-deoxy-beta-L-talose; dTDP-L-rhamnose; CDP-3,6-dideoxy-D-glucose; CDP-3,6-dideoxy-D-mannose; UDP-alpha-D-galactofuranose; dTDP-4-amino-4,6-dideoxy-D-glucose; CDP-4-dehydro-3,6-dideoxy-D-glucose; dTDP-4-amino-4,6-dideoxy-D-galactose; N-Acetyl-alpha-D-glucosamine 1-phosphate; UDP-N-acetyl-2-amino-2-deoxy-D-glucuronate; UDP-2-acetamido-4-dehydro-2,6-dideoxyglucose; UDP-2-acetamido-4-amino-2,4,6-trideoxy-alpha-D-glucose; dTDP-4-acetamido-4,6-dideoxy-D-glucose; UDP-N-acetyl-D-mannosaminouronate; dTDP-D-fucose; dTDP-4-oxo-6-deoxy-D-glucose; dTDP-3-oxo-6-deoxy-D-glucose; dTDP-3-amino-3,6-dideoxy-D-glucose; UDP-N-acetyl-D-galactosaminuronic acid; CDP-4-dehydro-3,6-dideoxy-D-glucose epimer; CDP-ascarylose; UDP-2,3-diacetamido-2,3-dideoxy-alpha-D-glucuronate; UDP-2,3-diacetamido-2,3-dideoxy-alpha-D-mannuronate; UDP-2-acetamido-2,6-dideoxy-beta-L-arabino-hexos-4-ulose; dTDP-3-amino-3,6-dideoxy-alpha-D-galactopyranose; dTDP-3-dehydro-6-deoxy-alpha-D-galactopyranose; UDP-4-amino-4,6-dideoxy-N-acetyl-beta-L-altrosamine; UDP-2,4-bis(acetamido)-2,4,6-trideoxy-beta-L-altropyranose; 2,4-Bis(acetamido)-2,4,6-trideoxy-beta-L-altropyranose; Pseudaminic acid; CMP-pseudaminic acid; dTDP-3-acetamido-3,6-dideoxy-alpha-D-galactopyranose; UDP-2-acetamido-3-amino-2,3-dideoxy-alpha-D-glucuronate; UDP-2-acetamido-2-deoxy-alpha-D-ribo-hex-3-uluronate; dTDP-4-acetamido-4,6-dideoxy-alpha-D-galactose; GDP-4-dehydro-3,6-dideoxy-alpha-D-mannose; GDP-beta-L-colitose; GDP-4-amino-4,6-dideoxy-alpha-D-mannose; GDP-4-acetamido-4,6-dideoxy-alpha-D-mannose; dTDP-alpha-D-fucofuranose; UDP-2-acetamido-2,6-dideoxy-beta-L-talose; UDP-2-acetamido-2,6-dideoxy-beta-L-lyxo-4-hexulose; UDP-N-acetyl-beta-L-fucosamine; UDP-2-acetamido-2-deoxy-alpha-D-galacturonamide; UDP-2,3-dideoxy-2-acetamido-3-acetamidino-alpha-D-mannuronic acid; UDP-2-acetamido-4-(D-alanylamino)-2,4,6-trideoxy-alpha-D-glucopyranose; UDP-2-acetamido-4-(D-alanylamino)-2,4,6-trideoxy-alpha-D-mannopyranose; 2-Acetamido-4-(D-alanylamino)-2,4,6-trideoxy-D-mannopyranose; 5-N-Acetyl-7-N-(D-alanyl)-legionaminic acid; CMP-5-N-acetyl-7-N-(D-alanyl)-legionaminic acid; UDP-2,4-diacetamido-2,4,6-trideoxy-beta-L-idose; UDP-2,4-diacetamido-2,4,6-trideoxy-beta-L-gulose; 2,4-Diacetamido-2,4,6-trideoxy-beta-L-gulose; 5,7-Diacetamido-3,5,7,9-tetradeoxy-L-glycero-D-galacto-non-2-ulosonic acid; CMP-5,7-diacetamido-3,5,7,9-tetradeoxy-L-glycero-D-galacto-non-2-ulosonic acid; dTDP-3-acetamido-3,6-dideoxy-alpha-D-glucose; UDP-2-acetamido-2,6-dideoxy-beta-L-mannose; UDP-2-acetamido-2,6-dideoxy-beta-L-glucose; UDP-2-acetamido-2,6-dideoxy-alpha-D-galactose; UDP-2-acetamido-2,6-dideoxy-alpha-D-glucose; UDP-2,6-dideoxy-2-acetamidino-beta-L-galactose; UDP-4-amino-4,6-dideoxy-N-acetyl-beta-L-idosamine; GDP-N-formyl-alpha-D-perosamine; UDP-2-acetamido-4-amino-2,4,6-trideoxy-D-galactose; UDP-2-acetamido-2-deoxy-L-altruronic acid

Modules complete in this genome
* UDP-ManNAcA biosynthesis, UDP-GlcNAc => UDP-ManNAcA (M01014)

Related pathways
* Amino sugar and nucleotide sugar metabolism
